# Streptococcus pyogenes M75

Carbohydrate-active enzymes of this genome, by CAZy family (locus or protein name [GenBank protein]).
Taxonomy ID: 1314
Lineage: cellular organisms; Bacteria; Bacillati; Bacillota; Bacilli; Lactobacillales; Streptococcaceae; Streptococcus
Glycoside Hydrolases (GH) in 29 proteins; GlycosylTransferases (GT) in 15 proteins; Polysaccharide Lyases (PL) in 3 proteins; Carbohydrate Esterases (CE) in 2 proteins; Carbohydrate-Binding Modules (CBM) in 5 proteins

GH1 (4): EGC57_02520 [QAZ36586.1]; EGC57_06595 [QAZ37352.1]; EGC57_08340 (LacG) [QAZ37655.1]; EGC57_05410 [QAZ37127.1]
GH2 (2): EGC57_05560 [QAZ37154.1]; EGC57_06555 [QAZ37344.1]
GH3 (1): EGC57_05525 [QAZ37147.1]
GH13 (2): EGC57_08575 [QAZ37699.1]; EGC57_09065 (TreC) [QAZ37789.1]
GH13+CBM20 (1): EGC57_05315 [QAZ37108.1]
GH18 (1): EGC57_07535 [QAZ37510.1]
GH23 (1): EGC57_04650 [QAZ36983.1]
GH25 (1): EGC57_02625 [QAZ36606.1]
GH32 (1): EGC57_07545 [QAZ37512.1]
GH38 (1): EGC57_06615 [QAZ37356.1]
GH73 (6): EGC57_05900 [QAZ37216.1]; EGC57_07605 [QAZ37524.1]; EGC57_04000 [QAZ36864.1]; EGC57_03435 [QAZ36758.1]; EGC57_07345 [QAZ37473.1]; EGC57_03440 [QAZ36759.1]
GH77 (1): EGC57_05270 (MalQ) [QAZ37099.1]
GH84 (1): EGC57_06600 [QAZ37353.1]
GH88 (1): EGC57_02730 [QAZ36625.1]
GH125 (1): EGC57_06610 [QAZ37355.1]
GH170 (1): EGC57_05405 [QAZ37126.1]
GHnc (1): EGC57_09355 [QAZ37845.1]
GT2 (5): EGC57_03125 [QAZ36699.1]; EGC57_02285 [QAZ36543.1]; EGC57_03155 [QAZ36704.1]; EGC57_09395 [QAZ37853.1]; EGC57_03140 [QAZ36701.1]
GT4 (3): EGC57_03120 [QAZ36698.1]; EGC57_02315 [QAZ36549.1]; EGC57_02310 [QAZ36548.1]
GT28 (1): EGC57_06300 [QAZ37294.1]
GT35 (1): EGC57_05265 (GlgP) [QAZ37098.1]
GT51 (3): EGC57_06870 [QAZ37392.1]; EGC57_00640 [QAZ36252.1]; EGC57_08920 [QAZ37764.1]
GT81 (1): EGC57_02420 [QAZ36569.1]
GT119 (1): EGC57_02655 [QAZ36611.1]
PL12 (1): EGC57_02710 [QAZ36621.1]
PL16 (1): EGC57_05930 [QAZ37222.1]
PLnc (1): EGC57_07635 [QAZ37530.1]
CE4 (1): EGC57_05630 [QAZ37167.1]
CE9 (1): EGC57_07040 (NagA) [QAZ37420.1]
CBM34+GH13 (1): EGC57_05320 [QAZ37109.1]
CBM41+CBM41+CBM48+GH13 (1): EGC57_08565 [QAZ37697.1]
CBM50 (1): EGC57_02120 [QAZ36515.1]